Organism: Chauna torquata. Proteins placed by automatic annotation (unreviewed entries).

Sub-pathway: acetoacetate and fumarate from L-phenylalanine
Step 2 of 6: tyrosine transaminase (EC 2.6.1.5); aromatic-amino-acid transaminase (EC 2.6.1.57). Genes: Tat (CHATOR_R06086, A0A7L0JPZ8)
  L-tyrosine + 2-oxoglutarate = 3-(4-hydroxyphenyl)pyruvate + L-glutamate [RHEA:15093]
Step 4 of 6: homogentisate 1,2-dioxygenase (EC 1.13.11.5). Genes: Hgd (CHATOR_R09114, A0A7L0JRP2)
  homogentisate + O2 = 4-maleylacetoacetate + H(+) [RHEA:15449]
Step 5 of 6: maleylacetoacetate isomerase (EC 5.2.1.2); glutathione transferase (EC 2.5.1.18). Genes: Gstz1 (CHATOR_R10112, A0A7L0KF53)
  4-maleylacetoacetate = 4-fumarylacetoacetate [RHEA:14817]
  RX + glutathione = an S-substituted glutathione + a halide anion + H(+) [RHEA:16437]
Step 6 of 6: fumarylacetoacetase (EC 3.7.1.2). Genes: Fah (CHATOR_R13243, A0A7L0JHV5)
  4-fumarylacetoacetate + H2O = acetoacetate + fumarate + H(+) [RHEA:10244]

Pathway: L-phenylalanine degradation (amino-acid degradation) in Chauna torquata.
